Pentose phosphate pathway in Slackia exigua ATCC 700122
Subsystem of AGORA2 Slackia exigua ATCC 700122, a genome-scale metabolic model of Slackia exigua ATCC 700122, version 2.01. It holds 8 reactions and 8 genes.

1. Phosphoribosylpyrophosphate Synthetase (PRPPS), EC 2.7.6.1
   ATP + alpha-D-Ribose 5-phosphate ⇌ AMP + H+ + 5-Phospho-alpha-D-ribose 1-diphosphate  (cytosol)
   Genes: g.2778.peg.518

2. D-Ribulokinase (RBK_D), EC 2.7.1.47
   ATP + D-ribulose → ADP + H+ + D-ribulose 5-phosphate(2-)  (cytosol)
   Genes: g.2778.peg.1630

3. Ribulose 5-Phosphate 3-Epimerase (RPE), EC 5.1.3.1
   D-ribulose 5-phosphate(2-) ⇌ D-xylulose 5-phosphate(2-)  (cytosol)
   Genes: g.2778.peg.1000

4. Transketolase (TKT1), EC 2.2.1.1
   alpha-D-Ribose 5-phosphate + D-xylulose 5-phosphate(2-) ⇌ Glyceraldehyde 3-phosphate + Sedoheptulose 7-phosphate  (cytosol)
   Genes: 649764.3.434_43.peg or 649764.3.435_44.peg

5. Transaldolase (TALA), EC 2.2.1.2
   Glyceraldehyde 3-phosphate + Sedoheptulose 7-phosphate ⇌ D-Erythrose 4-phosphate + D-Fructose 6-phosphate  (cytosol)
   Genes: 649764.3.1602_41.peg

6. Transketolase (TKT2), EC 2.2.1.1
   D-Erythrose 4-phosphate + D-xylulose 5-phosphate(2-) ⇌ D-Fructose 6-phosphate + Glyceraldehyde 3-phosphate  (cytosol)
   Genes: 649764.3.434_43.peg or 649764.3.435_44.peg

7. Ribose-5-Phosphate Isomerase (RPI), EC 5.3.1.6
   alpha-D-Ribose 5-phosphate ⇌ D-ribulose 5-phosphate(2-)  (cytosol)
   Genes: 649764.3.744_40.peg

8. Xylitol Dehydrogenase (D-Xyulose-Forming) (XYLTD_Dr), EC 1.1.1.9
   NAD+ + xylitol ⇌ H+ + NADH + D-xylulose  (cytosol)
   Genes: g.2778.peg.36

Genes: g.2778.peg.518, g.2778.peg.1630, g.2778.peg.1000, 649764.3.744_40.peg, 649764.3.1602_41.peg, 649764.3.434_43.peg, 649764.3.435_44.peg, g.2778.peg.36